MapMan bin: Lipid metabolism > fatty acid biosynthesis > endoplasmic reticulum-localized fatty acid elongase (FAE) system
Species: Asparagus officinalis
Database: MapMan bin assignment (PLAZA 5.0)
Identifier: 5.1.6
Parent bin: Lipid metabolism > fatty acid biosynthesis
Child terms with annotated genes: Lipid metabolism > fatty acid biosynthesis > endoplasmic reticulum-localized fatty acid elongase (FAE) system > fatty acid elongation complex (14); Lipid metabolism > fatty acid biosynthesis > endoplasmic reticulum-localized fatty acid elongase (FAE) system > very long chain fatty acid elongation (1)

Lipid metabolism > fatty acid biosynthesis > endoplasmic reticulum-localized fatty acid elongase (FAE) system > fatty acid elongation complex (14):
- evm.TU.AsparagusV1_01.2170.V1.1
- evm.TU.AsparagusV1_08.2086.V1.1
- evm.TU.AsparagusV1_09.1241.V1.1
- evm.TU.AsparagusV1_10.1756.V1.1
- evm.TU.AsparagusV1_08.3483.V1.1
- evm.TU.AsparagusV1_03.2980.V1.1
- evm.TU.AsparagusV1_04.143.V1.1
- evm.TU.AsparagusV1_08.2930.V1.1
- evm.TU.AsparagusV1_01.2390.V1.1
- evm.TU.AsparagusV1_07.225.V1.1
- evm.TU.AsparagusV1_08.601.V1.1
- evm.TU.AsparagusV1_06.497.V1.1
- evm.TU.AsparagusV1_10.1912.V1.1
- evm.TU.AsparagusV1_08.2931.V1.1

Lipid metabolism > fatty acid biosynthesis > endoplasmic reticulum-localized fatty acid elongase (FAE) system > very long chain fatty acid elongation (1):
evm.TU.AsparagusV1_06.155.V1.1
